# Mismatch repair - Urbifossiella limnaea
KEGG pathway uli03430
Organism: Urbifossiella limnaea (Prokaryotes > Bacteria > Planctomycetota > Urbifossiella)
Projected from a reference pathway through KEGG orthologs, so not all of it need apply to this organism.
Only part of this genome's gene assignments is listed here.
Class: Genetic Information Processing > Replication and repair

[Genes]
  ligA_2 (ETAA1_52540): DNA ligase (NAD+) [K01972; EC 6.5.1.2]
  dnaE (ETAA1_02620): DNA polymerase III subunit alpha [K02337; EC 2.7.7.7]
  dnaN (ETAA1_00040): DNA polymerase III subunit beta [K02338; EC 2.7.7.7]
  dnaX_2 (ETAA1_48660): DNA polymerase III subunit delta' [K02341; EC 2.7.7.7]
  dnaX_1 (ETAA1_25720): DNA polymerase III subunit gamma/tau [K02343; EC 2.7.7.7]
  ssb (ETAA1_05180): single-strand DNA-binding protein [K03111]
  mutS (ETAA1_23970): DNA mismatch repair protein MutS [K03555]
  mutL (ETAA1_23910): DNA mismatch repair protein MutL [K03572]
  xseA (ETAA1_42330): exodeoxyribonuclease VII large subunit [K03601; EC 3.1.11.6]
  xseB (ETAA1_42320): exodeoxyribonuclease VII small subunit [K03602; EC 3.1.11.6]
  pcrA (ETAA1_34100): ATP-dependent DNA helicase UvrD/PcrA/SRS2 [K03657; EC 5.6.2.4]
  mutS2 (ETAA1_33570): DNA mismatch repair protein MutS2 [K07456]
  recJ (ETAA1_24610): single-stranded-DNA-specific exonuclease [K07462; EC 3.1.-.-]
